Molybdopterin biosynthesis in Geodermatophilus telluris

Class: Cofactor biosynthesis. Proteins placed by automatic annotation (unreviewed entries).

Member: molybdopterin molybdotransferase (EC 2.10.1.1). Genes: SAMN05660690_0518 (A0A1G6IT87), SAMN05660690_1615 (A0A1G6LZ57)
  adenylyl-molybdopterin + molybdate = Mo-molybdopterin + AMP + H(+) [RHEA:35047]
Member: GTP 3',8-cyclase (EC 4.1.99.22). Genes: moaA (SAMN05660690_0994, A0A1G6JXM8)
  GTP + AH2 + S-adenosyl-L-methionine = (8S)-3',8-cyclo-7,8-dihydroguanosine 5'-triphosphate + 5'-deoxyadenosine + L-methionine + A + H(+) [RHEA:49576]
Member: cyclic pyranopterin monophosphate synthase (EC 4.6.1.17). Genes: moaC (SAMN05660690_0519, A0A1G6ITB7)
  (8S)-3',8-cyclo-7,8-dihydroguanosine 5'-triphosphate = cyclic pyranopterin phosphate + diphosphate [RHEA:49580]
Other members. Genes: SAMN05660690_0520 (A0A1G6ITD8)
